Organism: Brassica oleracea
Source: MapMan bin assignment (PLAZA 5.0)

Component SR-alpha (2):
BolC1t00819H, BolC7t46263H

Component SR-beta (3):
BolC3t12827H, BolC9t59879H, BolC7t40789H

MapMan bin: Protein translocation > endoplasmic reticulum > co-translational insertion system > SRP (signal recognition particle) receptor complex
Identifier: 23.3.1.2
Parent bin: Protein translocation > endoplasmic reticulum > co-translational insertion system
Child terms with annotated genes: Protein translocation > endoplasmic reticulum > co-translational insertion system > SRP (signal recognition particle) receptor complex > component SR-alpha (2); Protein translocation > endoplasmic reticulum > co-translational insertion system > SRP (signal recognition particle) receptor complex > component SR-beta (3)
